Aromatic amino acid biosynthesis in Microcella alkaliphila JAM-AC0309

Genome GCF_002355395.1 (Actinomycetota); 16 of 23 orthologous groups present.

- AroG2, 3-deoxy-D-arabino-heptulosonate 7-phosphate (DAHP) synthase (COG3200; EC 2.5.1.54): CPY97_RS06280 (WP_231924068.1, 456 aa)
- AroB, 3-dehydroquinate synthetase (COG0337; EC 4.2.3.4): CPY97_RS06835 (WP_096421349.1, 358 aa)
- AroQ, 3-dehydroquinate dehydratase (COG0757; EC 4.2.1.10): CPY97_RS06840 (WP_096421350.1, 147 aa)
- AroE, Shikimate 5-dehydrogenase (COG0169; EC 1.1.1.25): CPY97_RS06820 (WP_096421347.1, 279 aa)
- AroK, Shikimate kinase (COG0703; EC 2.7.1.71): CPY97_RS04350 (WP_096420948.1, 152 aa), CPY97_RS06830 (WP_231923869.1, 175 aa), CPY97_RS13220 (WP_150129159.1, 445 aa)
- AroA, 5-enolpyruvylshikimate-3-phosphate synthase (COG0128; EC 2.5.1.19): CPY97_RS10375 (WP_096422488.1, 462 aa)
- AroC, Chorismate synthase (COG0082; EC 4.2.3.5): CPY97_RS06825 (WP_096421348.1, 400 aa)
- PheA, Chorismate mutase (COG1605; EC 5.4.99.5): CPY97_RS00305 (WP_096419835.1, 101 aa)
- PheA2, Prephenate dehydratase (COG0077; EC 4.2.1.51): CPY97_RS02010 (WP_096420387.1, 317 aa)
- TyrA, Prephenate dehydrogenase (COG0287; EC 1.3.1.12): CPY97_RS05745 (WP_096421172.1, 368 aa)
- TrpE, Anthranilate/para-aminobenzoate synthases component I (COG0147): CPY97_RS07010 (WP_096421382.1, 513 aa), CPY97_RS08450 (WP_096421867.1, 466 aa)
- PabA, Anthranilate/para-aminobenzoate synthase component II (glutamine amidotransferase) (COG0512): CPY97_RS01170 (WP_231923990.1, 218 aa)
- TrpD, Anthranilate phosphoribosyltransferase glycosyltransferase domain (COG0547; EC 2.4.2.18): CPY97_RS07665 (WP_096421588.1, 351 aa)
- TrpC, Indole-3-glycerol phosphate synthase (COG0134; EC 4.1.1.48): CPY97_RS07025 (WP_096421385.1, 258 aa)
- TrpA, Tryptophan synthase alpha chain (COG0159; EC 4.2.1.20): CPY97_RS07035 (WP_096421387.1, 259 aa)
- TrpB, Tryptophan synthase beta chain (COG0133; EC 4.2.1.20): CPY97_RS07030 (WP_096421386.1, 404 aa)
Not found in this genome: AroGA (COG2876), AroG1 (COG0722), AroD (COG0710), AroK2 (COG1685), AroH (COG4401), TrpF (COG0135), TrpB2 (COG1350)
